L-threonine biosynthesis in Citrobacter telavivensis

Class: Amino-acid biosynthesis. Proteins placed by automatic annotation (unreviewed entries).

Sub-pathway: L-threonine from L-aspartate
Step 1 of 5: aspartate kinase (EC 2.7.2.4). Genes: lysC (GBB84_21370, A0A6L5EDC1)
  L-aspartate + ATP = 4-phospho-L-aspartate + ADP [RHEA:23776]
Step 1 of 5: aspartate kinase (EC 2.7.2.4); homoserine dehydrogenase (EC 1.1.1.3). Genes: thrA (GBB84_09290, A0A6L5E8U3), GBB84_18945 (A0A6L5EEI5)
  L-aspartate + ATP = 4-phospho-L-aspartate + ADP [RHEA:23776]
  L-homoserine + NAD(+) = L-aspartate 4-semialdehyde + NADH + H(+) [RHEA:15757]
  L-homoserine + NADP(+) = L-aspartate 4-semialdehyde + NADPH + H(+) [RHEA:15761]
Step 2 of 5: aspartate-semialdehyde dehydrogenase (EC 1.2.1.11). Genes: asd (GBB84_15435, A0A6L5E9W7)
  L-aspartate 4-semialdehyde + phosphate + NADP(+) = 4-phospho-L-aspartate + NADPH + H(+) [RHEA:24284]
Step 4 of 5: homoserine kinase (EC 2.7.1.39). Genes: thrB (GBB84_09285, A0A6L5E6I3)
  L-homoserine + ATP = O-phospho-L-homoserine + ADP + H(+) [RHEA:13985]
Step 5 of 5: threonine synthase (EC 4.2.3.1). Genes: thrC (GBB84_09280, A0A6L5E7P6)
  O-phospho-L-homoserine + H2O = L-threonine + phosphate [RHEA:10840]
